Drug metabolism - cytochrome P450 - Seriola dumerili (greater amberjack)
KEGG pathway sdu00982
Organism: Seriola dumerili (greater amberjack) (Eukaryotes > Animals > Fishes > other Teleostei)
Derived from the reference map by orthology, which does not show that the pathway is active here.
Class: Metabolism > Xenobiotics biodegradation and metabolism

Reactions
- Morphine (BAN) => Morphine-3-glucuronide. Morphine + UDP-glucuronate <=> Morphine-3-glucuronide + UDP (R08262, EC 2.4.1.17). Catalysed by glucuronosyltransferase: 111217132, 111217152, ugt1a1 (111218881), 111219179, ugt5g1 (111226879), 111228806, 111228807, 111236529, 111238535.
- Morphine (BAN) => Morphine-6-glucuronide. Morphine + UDP-glucuronate <=> Morphine-6-glucuronide + UDP (R08263, EC 2.4.1.17). Catalysed by glucuronosyltransferase: 111217132, 111217152, ugt1a1, 111219179, ugt5g1, 111228806, 111228807, 111236529, 111238535.
- Codeine (USP) => Codeine-6-glucuronide. UDP-glucuronate + Codeine <=> UDP + Codeine-6-glucuronide (R08261, EC 2.4.1.17). Catalysed by glucuronosyltransferase: 111217132, 111217152, ugt1a1, 111219179, ugt5g1, 111228806, 111228807, 111236529, 111238535.
- Tamoxifen (INN) => Tamoxifen N-oxide. Tamoxifen + Oxygen + NADPH + H+ <=> Tamoxifen N-oxide + NADP+ + H2O (R08266, EC 1.14.13.8). Catalysed by dimethylaniline monooxygenase (N-oxide forming) / hypotaurine monooxygenase: 111231786, 111231820, 111231954, 111231955.
- Aldophosphamide => 4-Glutathionyl cyclophosphamide. Aldophosphamide + Glutathione <=> 4-Glutathionyl cyclophosphamide + H2O (R08280, EC 2.5.1.18). Catalysed by glutathione S-transferase: 111219129, 111223247, 111223267, 111224860, 111225040, mgst3b (111225397), mgst3a (111229121), gsta.1 (111234920), gsto1 (111235201), gstt2 (111237454), gstt1a (111238533), 111240042; glutathione S-transferase kappa 1: gstk1 (111230099).
- Aldophosphamide => Alcophosphamide. Aldophosphamide + NADH + H+ <=> Alcophosphamide + NAD+ (R08281, EC 1.1.1.1). Catalysed by S-(hydroxymethyl)glutathione dehydrogenase / alcohol dehydrogenase: 111225415, 111225464, 111225468, 111225847, 111232378, 111232387.
- Aldophosphamide => Carboxyphosphamide. Aldophosphamide + NAD+ + H2O <=> Carboxyphosphamide + NADH + H+ (R08282, EC 1.2.1.5). Catalysed by aldehyde dehydrogenase (NAD(P)+): aldh3b1 (111217457), aldh3b4 (111229303).
- Aldophosphamide => Carboxyphosphamide. Aldophosphamide + NADP+ + H2O <=> Carboxyphosphamide + NADPH + H+ (R08283, EC 1.2.1.5). Catalysed by aldehyde dehydrogenase (NAD(P)+): aldh3b1, aldh3b4.
- 2-Phenyl-1,3-propanediol monocarbamate => 3-Carbamoyl-2-phenylpropionaldehyde. 2-Phenyl-1,3-propanediol monocarbamate + NAD+ <=> 3-Carbamoyl-2-phenylpropionaldehyde + NADH + H+ (R08306, EC 1.1.1.1). Catalysed by S-(hydroxymethyl)glutathione dehydrogenase / alcohol dehydrogenase: 111225415, 111225464, 111225468, 111225847, 111232378, 111232387.
- 3-Carbamoyl-2-phenylpropionaldehyde => 3-Carbamoyl-2-phenylpropionic acid. 3-Carbamoyl-2-phenylpropionaldehyde + NAD+ + H2O <=> 3-Carbamoyl-2-phenylpropionic acid + NADH + H+ (R08307, EC 1.2.1.5). Catalysed by aldehyde dehydrogenase (NAD(P)+): aldh3b1, aldh3b4.
- 4-Hydroxy-5-phenyltetrahydro-1,3-oxazin-2-one => 5-Phenyl-1,3-oxazinane-2,4-dione. 4-Hydroxy-5-phenyltetrahydro-1,3-oxazin-2-one + NAD+ <=> 5-Phenyl-1,3-oxazinane-2,4-dione + NADH + H+ (R08310, EC 1.1.1.1). Catalysed by S-(hydroxymethyl)glutathione dehydrogenase / alcohol dehydrogenase: 111225415, 111225464, 111225468, 111225847, 111232378, 111232387.
- Didemethylcitalopram => Citalopram aldehyde. Didemethylcitalopram + H2O + Oxygen <=> Citalopram aldehyde + Ammonia + Hydrogen peroxide (R08348, EC 1.4.3.4). Catalysed by monoamine oxidase: maoa (111237990), si:ch211-127i16.2 (111238498).
- Citalopram aldehyde => Citalopram propionic acid. Citalopram aldehyde + H2O + Oxygen <=> Citalopram propionic acid + Hydrogen peroxide (R08349, EC 1.2.3.1). Catalysed by aldehyde oxidase: aox5 (111232312), aox6 (111232447).
- Demethylcitalopram => Citalopram aldehyde. Demethylcitalopram + Oxygen + H2O <=> Citalopram aldehyde + Methylamine + Hydrogen peroxide (R08347, EC 1.4.3.4). Catalysed by monoamine oxidase: maoa, si:ch211-127i16.2.
- Citalopram (USP/INN) => Citalopram aldehyde. Citalopram + Oxygen + H2O <=> Citalopram aldehyde + Dimethylamine + Hydrogen peroxide (R08346, EC 1.4.3.4). Catalysed by monoamine oxidase: maoa, si:ch211-127i16.2.
